Pathway: Lysine degradation - Kushneria marisflavi
KEGG pathway kma00310
Organism: Kushneria marisflavi (Prokaryotes > Bacteria > other Gammaproteobacteria > Kushneria)
Genes are placed on KEGG's reference pathway by orthology. The organism may not use every step.
Class: Metabolism > Amino acid metabolism

[Reactions]
* 5-Aminopentanoate <=> 5-Oxopentanoate. 5-Aminopentanoate + 2-Oxoglutarate <=> 5-Oxopentanoate + L-Glutamate (R02274, EC 2.6.1.48). Catalysed by 4-aminobutyrate aminotransferase / (S)-3-amino-2-methylpropionate transaminase / 5-aminovalerate transaminase: B9H00_09785.
* 5-Oxopentanoate <=> Glutarate. 5-Oxopentanoate + NAD+ + H2O <=> Glutarate + NADH + H+ (R02401, EC 1.2.1.20). Catalysed by succinate-semialdehyde dehydrogenase / glutarate-semialdehyde dehydrogenase: gabD (B9H00_09780), gabD (B9H00_01360), gabD (B9H00_08305), B9H00_04125.
* Acetoacetyl-CoA => Acetyl-CoA. 2 Acetyl-CoA <=> CoA + Acetoacetyl-CoA (R00238, EC 2.3.1.9). Catalysed by acetyl-CoA C-acetyltransferase: B9H00_10665.
* 2-Oxoadipate => (R)-2-Hydroxyglutarate. 2-Oxoadipate + Oxygen <=> (R)-2-Hydroxyglutarate + CO2 (R13011, EC 1.13.11.93). Catalysed by 2-oxoadipate dioxygenase/decarboxylase: B9H00_06980.
* (R)-2-Hydroxyglutarate <=> 2-Oxoglutarate (R13036, EC 1.1.-.-). Catalysed by (R)-2-hydroxyglutarate dehydrogenase: B9H00_01515.
* [Dihydrolipoyllysine-residue succinyltransferase] S-glutaryldihydrolipoyllysine => Glutaryl-CoA. Glutaryl-CoA + Enzyme N6-(dihydrolipoyl)lysine <=> CoA + [Dihydrolipoyllysine-residue succinyltransferase] S-glutaryldihydrolipoyllysine (R02571, EC 2.3.1.61). Catalysed by 2-oxoglutarate dehydrogenase E2 component (dihydrolipoamide succinyltransferase): B9H00_02115.
* Enzyme N6-(dihydrolipoyl)lysine => Enzyme N6-(lipoyl)lysine. Enzyme N6-(dihydrolipoyl)lysine + NAD+ <=> Enzyme N6-(lipoyl)lysine + NADH + H+ (R07618, EC 1.8.1.4). Catalysed by dihydrolipoyl dehydrogenase: B9H00_01940, B9H00_02110.
* D-Lysine <=> 6-Amino-2-oxohexanoate. D-Lysine + 2-Oxo acid <=> 6-Amino-2-oxohexanoate + D-Amino acid (R02851, EC 2.6.1.21). Catalysed by D-alanine transaminase: B9H00_05335.
* 4-Trimethylammoniobutanal => 4-Trimethylammoniobutanoate. 4-Trimethylammoniobutanal + NAD+ + H2O <=> 4-Trimethylammoniobutanoate + NADH + H+ (R03283, EC 1.2.1.3). Catalysed by aldehyde dehydrogenase (NAD+): B9H00_08345, B9H00_10275.
